Tetrahydrofolate interconversion in Anaeromicrobium sediminis

Class: One-carbon metabolism. Proteins placed by automatic annotation (unreviewed entries).

Member: D-alanine 2-hydroxymethyltransferase (EC 2.1.2.7). Genes: mshmt (CCE28_20165, A0A267MBL5)
  (6R)-5,10-methylene-5,6,7,8-tetrahydrofolate + D-alanine + H2O = 2-methylserine + (6S)-5,6,7,8-tetrahydrofolate [RHEA:10064]
Member: glycine hydroxymethyltransferase (EC 2.1.2.1). Genes: glyA (CCE28_00300, A0A267MMU9)
  (6R)-5,10-methylene-5,6,7,8-tetrahydrofolate + glycine + H2O = (6S)-5,6,7,8-tetrahydrofolate + L-serine [RHEA:15481]
Member: methylenetetrahydrofolate reductase (NADH) (EC 1.5.1.54); methylenetetrahydrofolate reductase [NAD(P)H] (EC 1.5.1.20). Genes: metF (CCE28_17335, A0A267MH27)
  (6S)-5-methyl-5,6,7,8-tetrahydrofolate + NAD(+) = (6R)-5,10-methylene-5,6,7,8-tetrahydrofolate + NADH + H(+) [RHEA:19821]
Member: formate--tetrahydrofolate ligase (EC 6.3.4.3). Genes: fhs (CCE28_18035, A0A267MDR7), fhs (CCE28_10690, A0A267MIS7)
  (6S)-5,6,7,8-tetrahydrofolate + formate + ATP = (6R)-10-formyltetrahydrofolate + ADP + phosphate [RHEA:20221]
Member: methenyltetrahydrofolate cyclohydrolase (EC 3.5.4.9); methylenetetrahydrofolate dehydrogenase (NADP(+)) (EC 1.5.1.5). Genes: folD (CCE28_00605, A0A267MNH3)
  (6R)-5,10-methenyltetrahydrofolate + H2O = (6R)-10-formyltetrahydrofolate + H(+) [RHEA:23700]
  (6R)-5,10-methylene-5,6,7,8-tetrahydrofolate + NADP(+) = (6R)-5,10-methenyltetrahydrofolate + NADPH [RHEA:22812]
